MapMan bin: Vesicle trafficking > post-Golgi trafficking > clathrin coated vesicle (CCV) machinery > AP-1 trans-Golgi network cargo adaptor complex
Species: Citrus clementina
Database: MapMan bin assignment (PLAZA 5.0)
Identifier: 22.3.1.2
Parent bin: Vesicle trafficking > post-Golgi trafficking > clathrin coated vesicle (CCV) machinery
Child terms with annotated genes: Vesicle trafficking > post-Golgi trafficking > clathrin coated vesicle (CCV) machinery > AP-1 trans-Golgi network cargo adaptor complex > large subunit gamma (AP1G) (1); Vesicle trafficking > post-Golgi trafficking > clathrin coated vesicle (CCV) machinery > AP-1 trans-Golgi network cargo adaptor complex > large subunit beta (AP1/2B) (1); Vesicle trafficking > post-Golgi trafficking > clathrin coated vesicle (CCV) machinery > AP-1 trans-Golgi network cargo adaptor complex > medium subunit mu (AP1M) (2); Vesicle trafficking > post-Golgi trafficking > clathrin coated vesicle (CCV) machinery > AP-1 trans-Golgi network cargo adaptor complex > small subunit sigma (AP1S) (1)

Vesicle trafficking > post-Golgi trafficking > clathrin coated vesicle (CCV) machinery > AP-1 trans-Golgi network cargo adaptor complex > large subunit gamma (AP1G) (1):
- LOC18044415 (AP-1 complex subunit gamma-2)

Vesicle trafficking > post-Golgi trafficking > clathrin coated vesicle (CCV) machinery > AP-1 trans-Golgi network cargo adaptor complex > large subunit beta (AP1/2B) (1):
- LOC18046184 (beta-adaptin-like protein B)

Vesicle trafficking > post-Golgi trafficking > clathrin coated vesicle (CCV) machinery > AP-1 trans-Golgi network cargo adaptor complex > medium subunit mu (AP1M) (2):
LOC18045686, LOC18046976

Vesicle trafficking > post-Golgi trafficking > clathrin coated vesicle (CCV) machinery > AP-1 trans-Golgi network cargo adaptor complex > small subunit sigma (AP1S) (1):
LOC18034744
